Organism: Mus musculus (translated from human by orthology)
Evidence: text mining, prediction, high-throughput screens or automatic expansion of pathway diagrams; not curated as such by hand

Text-mined or predicted regulation:
- Irf4 (Interferon regulatory factor 4) induces transcription of [this gene product] [ExTRI; PMID 19843941]
- Transcription factors without a cited paper, each regulates transcription of [this gene product]: Ctcf, E2f4, Tfap2c [PAZAR, DoRothEA confidence D]; E2f1 [RegNetwork, TRED, DoRothEA confidence D]; Zzz3 [ENCODE-proximal, ReMap, DoRothEA confidence D]

Target: Faim
Identifier: Q9WUD8
Protein name: Fas apoptotic inhibitory molecule 1